XMP biosynthesis via de novo pathway in Syntrophotalea acetylenica

Class: Purine metabolism. Proteins placed by automatic annotation (unreviewed entries).

Sub-pathway: XMP from IMP
Step 1 of 1: IMP dehydrogenase (EC 1.1.1.205). Genes: guaB (A7E75_00580, A0A1L3GCK5)
  IMP + NAD(+) + H2O = XMP + NADH + H(+) [RHEA:11708]
